Organism: Candidatus Afipia apatlaquensis. Proteins placed by automatic annotation (unreviewed entries).

Sub-pathway: L-seryl-tRNA(Sec) from L-serine and tRNA(Sec)
Step 1 of 1: serine--tRNA ligase (EC 6.1.1.11). Genes: serS (G4V63_17315, A0A7C9RGR7)
  tRNA(Sec) + L-serine + ATP = L-seryl-tRNA(Sec) + AMP + diphosphate + H(+) [RHEA:42580]
  tRNA(Ser) + L-serine + ATP = L-seryl-tRNA(Ser) + AMP + diphosphate + H(+) [RHEA:12292]

Pathway: selenocysteinyl-tRNA(Sec) biosynthesis (aminoacyl-trna biosynthesis) in Candidatus Afipia apatlaquensis.
